A KEGG organism pathway
Organism: Fervidibacter sacchari (Prokaryotes > Bacteria > Bacteria incertae sedis > Fervidibacter)
Genes are placed on KEGG's reference pathway by orthology. The organism may not use every step.

Interactions and regulation (reference wiring, genes placed by orthology):
Orthophosphate is linked to the complex of pstB + pstA + pstC + Q2T83_02900 [pstS]/Q2T83_17230 [pstS] (relation type not given).
Molybdate/Tungstate is linked to Q2T83_18160 [wtpC] (relation type not given).
Lipopolysaccharide is linked to Q2T83_10905 [wzm] (relation type not given).
Teichoic acid is linked to Q2T83_13615 [tagH]/Q2T83_13995 [tagH] (relation type not given).
Fe3+ is linked to the complex of Q2T83_12725 [afuC] + Q2T83_12720 [afuB] + Q2T83_14375 [afuA] (relation type not given).
Molybdate is linked to the complex of Q2T83_11930 [modC] + Q2T83_06215 [modB]/Q2T83_10400 [modB] + modA (relation type not given).
Lipopolysaccharide is linked to the complex of lptB + Q2T83_05715 [lptG]/Q2T83_08220 [lptG] (relation type not given).
Heme is linked to the complex of Q2T83_00500 [ccmA] + Q2T83_00505 [ccmB] + Q2T83_12895 [ccmC] (relation type not given).
Betaine/Choline/L-Proline is linked to the complex of Q2T83_13630 [opuA] + Q2T83_13625 [opuC] (relation type not given).
Phospholipid is linked to the complex of Q2T83_10645 [mlaF] + Q2T83_06140 [mlaE] (relation type not given).
Manganese is linked to Q2T83_13405 [mntB] (relation type not given).
Zinc cation/Manganese/Fe2+ is linked to Q2T83_13410 [troB] (relation type not given).
D-Xylose is linked to Q2T83_04760 [xylG] (relation type not given).
AI-2/D-Ribose/D-Xylose is linked to the complex of Q2T83_01220 [rbsC]/Q2T83_02305 [rbsC]/Q2T83_12825 [rbsC] + Q2T83_01165 [rbsB] group (Q2T83_01165 [rbsB], Q2T83_01805 [rbsB], Q2T83_08675 [rbsB], Q2T83_11300 [rbsB]) (relation type not given).
Cobalt ion is linked to the complex of cbiQ + Q2T83_04795 [cbiM] + Q2T83_04780 [cbiO] + Q2T83_04790 [cbiN] (relation type not given).
Nickel is linked to the complex of cbiQ + Q2T83_04795 [cbiM] + Q2T83_04780 [cbiO] (relation type not given).
Biotin is linked to Q2T83_04535 [bioY] (relation type not given).
D-Rhamnose is linked to the complex of Q2T83_18195 [rhaT] + Q2T83_14895 [rhaS] (relation type not given).
Xylitol is linked to Q2T83_08080 [xltB] (relation type not given).
Biotin is linked to Q2T83_04535 [bioY] (relation type not given).

Genes:
Q2T83_18160: ATP-binding cassette domain-containing protein [K15497; EC 7.3.2.5, 7.3.2.6]
modA (Q2T83_02235): molybdate ABC transporter substrate-binding protein [K02020]
modA (Q2T83_12735): molybdate ABC transporter substrate-binding protein [K02020]
modA (Q2T83_00930): molybdate ABC transporter substrate-binding protein [K02020]
Q2T83_06215: ABC transporter permease [K02018]
Q2T83_10400: ABC transporter permease [K02018]
Q2T83_11930: ABC transporter ATP-binding protein [K02017; EC 7.3.2.5]
Q2T83_14375: extracellular solute-binding protein [K02012]
Q2T83_12720: iron ABC transporter permease [K02011]
Q2T83_12725: ABC transporter ATP-binding protein [K02010; EC 7.2.2.7]
Q2T83_13625: glycine betaine ABC transporter substrate-binding protein [K05845]
Q2T83_13630: ATP-binding cassette domain-containing protein [K05847; EC 7.6.2.9]
Q2T83_06140: ABC transporter permease [K02066]
Q2T83_10645: ATP-binding cassette domain-containing protein [K02065]
Q2T83_01165: substrate-binding domain-containing protein [K10439]
Q2T83_01805: sugar-binding protein [K10439]
Q2T83_08675: sugar-binding protein [K10439]
Q2T83_11300: ABC transporter substrate-binding protein [K10439]
Q2T83_01220: ABC transporter permease [K10440]
Q2T83_02305: ABC transporter permease [K10440]
Q2T83_12825: ABC transporter permease [K10440]
Q2T83_04760: sugar ABC transporter ATP-binding protein [K10545; EC 7.5.2.10]
Q2T83_14895: substrate-binding domain-containing protein [K10559]
Q2T83_18195: ATP-binding cassette domain-containing protein [K10562; EC 7.5.2.-]
Q2T83_08080: ABC transporter permease [K17206]
Q2T83_02900: PstS family phosphate ABC transporter substrate-binding protein [K02040]
Q2T83_17230: PstS family phosphate ABC transporter substrate-binding protein [K02040]
pstC (Q2T83_12420): phosphate ABC transporter permease subunit PstC [K02037]
pstA (Q2T83_12425): phosphate ABC transporter permease PstA [K02038]
pstB (Q2T83_03550): phosphate ABC transporter ATP-binding protein PstB [K02036; EC 7.3.2.1]
Q2T83_13405: metal ABC transporter permease [K19976]
Q2T83_13410: metal ABC transporter ATP-binding protein [K11710; EC 7.2.2.5]
Q2T83_04790: PDGLE domain-containing protein [K02009]
Q2T83_04795: energy-coupling factor ABC transporter permease [K02007]
cbiQ (Q2T83_04785): cobalt ECF transporter T component CbiQ [K02008]
Q2T83_04780: ATP-binding cassette domain-containing protein [K02006]
Q2T83_04535: biotin transporter BioY [K03523]
Q2T83_10905: ABC transporter permease [K09690]
Q2T83_13615: ABC transporter ATP-binding protein [K09693; EC 7.5.2.4]
Q2T83_13995: ABC transporter ATP-binding protein [K09693; EC 7.5.2.4]
Q2T83_12895: cytochrome c biogenesis protein [K02195]
Q2T83_00505: heme exporter protein CcmB [K02194]
Q2T83_00500: ABC transporter ATP-binding protein [K02193; EC 7.6.2.5]
Q2T83_05715: LptF/LptG family permease [K11720]
Q2T83_08220: LptF/LptG family permease [K11720]
lptB (Q2T83_08225): LPS export ABC transporter ATP-binding protein [K06861; EC 7.5.2.5]
Q2T83_14790: ABC transporter permease [K09811]
ftsE (Q2T83_14795): cell division ATP-binding protein FtsE [K09812]
Q2T83_04295: ABC transporter ATP-binding protein [K11085; EC 7.5.2.6]
Q2T83_12715: ABC transporter ATP-binding protein [K11085; EC 7.5.2.6]

This pathway is ABC transporters - Fervidibacter sacchari.
KEGG pathway fsh02010
Class: Environmental Information Processing > Membrane transport

The ATP-binding cassette (ABC) transporters form one of the largest known protein families, and are widespread in bacteria, archaea, and eukaryotes. They couple ATP hydrolysis to active transport of a wide variety of substrates such as ions, sugars, lipids, sterols, peptides, proteins, and drugs. The structure of a prokaryotic ABC transporter usually consists of three components; typically two integral membrane proteins each having six transmembrane segments, two peripheral proteins that bind and hydrolyze ATP, and a periplasmic (or lipoprotein) substrate-binding protein. Many of the genes for the three components form operons as in fact observed in many bacterial and archaeal genomes. On the other hand, in a typical eukaryotic ABC transporter, the membrane spanning protein and the ATP-binding protein are fused, forming a multi-domain protein with the membrane-spanning domain (MSD) and the nucleotide-binding domain (NBD).
